One subsystem of AGORA2 Prevotella disiens FB035 09AN, a genome-scale metabolic model of Prevotella disiens FB035 09AN, version 2.01: 11 reactions and 10 genes.
Reactions are grouped by the subsystem they have in other AGORA2 strains.

reaction | equation | compartment | EC | gene rule | PMID
S-adenosylmethione:2-demthylmenaquinole methyltransferase (menaquinone 8) | 2-Demethylmenaquinol 8 + S-Adenosyl-L-methionine => S-Adenosyl-L-homocysteine + H+ + Menaquinol 8 | cytoplasm | 2.1.1.163 | 866771.4.peg.1930 | -
S-adenosylmethione:2-demthylmenaquinone methyltransferase (menaquinone 8) | 2-Demethylmenaquinone 8 + S-Adenosyl-L-methionine <=> S-Adenosyl-L-homocysteine + H+ + Menaquinone 8 | cytoplasm | - | 866771.4.1930.peg | -
isochorismate synthase | chorismate <=> Isochorismate | cytoplasm | 5.4.99.6 | 866771.4.1613.peg | -
2-succinyl-5-enolpyruvyl-6-hydroxy-3-cyclohexene-1-carboxylic-acid synthase | 2-Oxoglutarate + H+ + Isochorismate => 2-Succinyl-5-enolpyruvyl-6-hydroxy-3-cyclohexene-1-carboxylate + CO2 | cytoplasm | 2.2.1.9 | 866771.4.1612.peg | -
2-Octaprenyl-6-methoxy-benzoquinol methylase | 2-Octaprenyl-6-methoxy-1,4-benzoquinol + S-Adenosyl-L-methionine => 2-Octaprenyl-3-methyl-6-methoxy- 1,4-benzoquinol + S-Adenosyl-L-homocysteine + H+ | cytoplasm | 2.1.1.201 | 866771.4.peg.1930 | -
O-succinylbenzoate-CoA synthase | 2-Succinyl-6-hydroxy-2,4-cyclohexadiene-1-carboxylate => H2O + o-Succinylbenzoate | cytoplasm | 4.2.1.- | 866771.4.1610.peg | -
o-succinylbenzoate-CoA ligase | ATP + CoA + o-Succinylbenzoate => AMP + Diphosphate + O-Succinylbenzoyl-CoA | cytoplasm | 6.2.1.26 | 866771.4.1609.peg | -
1,4-dihydroxy-2-naphthoyl-CoA synthase | H+ + O-Succinylbenzoyl-CoA => 1,4-Dihydroxy-2-naphthoyl-CoA + H2O | cytoplasm | - | 866771.4.peg.1611 | -
1,4-dihydroxy-2-naphthoyl-CoA hydrolase | 1,4-Dihydroxy-2-naphthoyl-CoA + H2O => CoA + 1,4-Dihydroxy-2-naphthoate + H+ | cytoplasm | - | 866771.4.1614.peg | -
1,4-dihydroxy-2-naphthoate octaprenyltransferase | 1,4-Dihydroxy-2-naphthoate + all-trans-Octaprenyl diphosphate => 2-Demethylmenaquinone 8 + CO2 + H+ + Diphosphate | cytoplasm | - | 866771.4.1866.peg | -
naphthoate synthase | O-Succinylbenzoyl-CoA => CoA + 1,4-Dihydroxy-2-naphthoate | cytoplasm | 4.1.3.36 | 866771.4.1611.peg | -

Genes: 866771.4.peg.1930, 866771.4.1930.peg, 866771.4.1866.peg, 866771.4.peg.1611, 866771.4.1613.peg, 866771.4.1614.peg, 866771.4.1611.peg, 866771.4.1612.peg, 866771.4.1609.peg, 866771.4.1610.peg

Subsystem: Ubiquinone and other terpenoid-quinone biosynthesis